Pathway: Starch and sucrose metabolism - Niallia taxi
KEGG pathway ntx00500
Organism: Niallia taxi (Prokaryotes > Bacteria > Bacilli > Niallia)
Projected from a reference pathway through KEGG orthologs, so not all of it need apply to this organism.
Class: Metabolism > Carbohydrate metabolism

Glycogen biosynthesis, glucose-1P => glycogen/starch (module M00854, complete in this genome)
Step 1: D-Glucose 1-phosphate => UDP-glucose. UTP + D-Glucose 1-phosphate <=> Diphosphate + UDP-glucose (R00289, EC 2.7.7.9). Catalysed by UTP--glucose-1-phosphate uridylyltransferase: galU (NQZ71_03990), galU (NQZ71_04625), galU (NQZ71_04665).
Step 2: UDP-glucose => Amylose. Reaction R00292. No gene is listed for this step.
Step 3: From the substrate of step 1: D-Glucose 1-phosphate => ADP-glucose. ATP + D-Glucose 1-phosphate <=> Diphosphate + ADP-glucose (R00948, EC 2.7.7.27). Catalysed by glucose-1-phosphate adenylyltransferase: NQZ71_04850, NQZ71_06455, NQZ71_06460.
Step 4: ADP-glucose => Amylose. ADP-glucose + Amylose <=> ADP + Amylose (R02421, EC 2.4.1.21). Catalysed by starch synthase: glgA (NQZ71_06465).
Step 5: Amylose <=> Starch (R02110, EC 2.4.1.18). Catalysed by 1,4-alpha-glucan branching enzyme: glgB (NQZ71_06450).

Glycogen degradation, glycogen => glucose-6P (module M00855, partly present)
Step 1: Starch => D-Glucose 1-phosphate. Starch + Orthophosphate <=> Amylose + D-Glucose 1-phosphate (R02111, EC 2.4.1.1). Catalysed by glycogen phosphorylase: NQZ71_06470; pullulanase: pulA (NQZ71_06700).
Step 2: D-Glucose 1-phosphate <=> D-Glucose 6-phosphate (R08639, EC 5.4.2.2). Catalysed by phosphoglucomutase: NQZ71_04600.

Further reactions
* D-Glucose => D-Glucose 6-phosphate. ATP + D-Glucose <=> ADP + D-Glucose 6-phosphate (R00299, EC 2.7.1.2). Catalysed by glucokinase: NQZ71_08460.
* beta-D-Glucose 1-phosphate <=> D-Glucose 6-phosphate (R11310, EC 5.4.2.6). Catalysed by beta-phosphoglucomutase: pgmB (NQZ71_18940).
* D-Glucose 6-phosphate <=> D-Fructose 6-phosphate (R00771, EC 5.3.1.9). Catalysed by glucose-6-phosphate isomerase: NQZ71_06135.
* alpha,alpha'-Trehalose 6-phosphate => D-Glucose + D-Glucose 6-phosphate. H2O + alpha,alpha'-Trehalose 6-phosphate <=> D-Glucose + D-Glucose 6-phosphate (R00837, EC 3.2.1.122, 3.2.1.93). Catalysed by trehalose-6-phosphate hydrolase: treC (NQZ71_16770); maltose-6'-phosphate glucosidase: NQZ71_11205.
* alpha,alpha-Trehalose => alpha,alpha'-Trehalose 6-phosphate. alpha,alpha-Trehalose + Protein N(pi)-phospho-L-histidine <=> alpha,alpha'-Trehalose 6-phosphate + Protein histidine (R02780, EC 2.7.1.201). Catalysed by sugar PTS system EIIA component: NQZ71_22670, NQZ71_25880; trehalose PTS system EIIBC or EIIBCA component: treP (NQZ71_02880).
* Cellobiose => D-Glucose. Cellobiose + H2O <=> 2 D-Glucose (R00306, EC 3.2.1.21). Catalysed by beta-glucosidase: bglX (NQZ71_11570), NQZ71_23090, NQZ71_24780, NQZ71_24880, NQZ71_25500, NQZ71_25505; beta-glucosidase: NQZ71_02940.
* Cellobiose => 6-Phospho-beta-D-glucosyl-(1,4)-D-glucose. Protein N(pi)-phospho-L-histidine + Cellobiose <=> Protein histidine + 6-Phospho-beta-D-glucosyl-(1,4)-D-glucose (R11172, EC 2.7.1.205). Catalysed by cellobiose PTS system EIIA component: NQZ71_02950, NQZ71_03660, NQZ71_03835, NQZ71_05455, NQZ71_25420; cellobiose PTS system EIIB component: NQZ71_01160, NQZ71_02945, NQZ71_03650, NQZ71_03825, NQZ71_05450, NQZ71_15995, NQZ71_25410; cellobiose PTS system EIIC component: NQZ71_01155, NQZ71_02930, celB (NQZ71_03655), NQZ71_03830, celB (NQZ71_05460), NQZ71_19285, NQZ71_19400, celB (NQZ71_20000), NQZ71_21330, NQZ71_24070, NQZ71_25415.
* 6-Phospho-beta-D-glucosyl-(1,4)-D-glucose => D-Glucose 6-phosphate + D-Glucose. 6-Phospho-beta-D-glucosyl-(1,4)-D-glucose + H2O <=> D-Glucose + D-Glucose 6-phosphate (R00839, EC 3.2.1.86). Catalysed by 6-phospho-beta-glucosidase: NQZ71_03050, NQZ71_03665; 6-phospho-beta-glucosidase: NQZ71_02940, NQZ71_05465, NQZ71_05525, NQZ71_08355, NQZ71_10240, NQZ71_14440, NQZ71_16975, NQZ71_19290, NQZ71_19795, bglA (NQZ71_20545), NQZ71_20585, NQZ71_20590, NQZ71_21090, NQZ71_23100, ascB (NQZ71_23560), NQZ71_24060, NQZ71_24210, NQZ71_24560, NQZ71_24720, NQZ71_24860, NQZ71_25425, NQZ71_25870.
* Cellodextrin => Cellobiose + D-Glucose. Cellodextrin + (n-2) H2O <=> (n-2) D-Glucose + Cellobiose (R02887, EC 3.2.1.21). Catalysed by beta-glucosidase: bglX, NQZ71_23090, NQZ71_24780, NQZ71_24880, NQZ71_25500, NQZ71_25505; beta-glucosidase: NQZ71_02940.
* Starch <=> Dextrin + Maltose (R02112, EC 3.2.1.1, 3.2.1.133). Catalysed by alpha-amylase: NQZ71_12095, NQZ71_21255; cyclomaltodextrinase / maltogenic alpha-amylase / neopullulanase: NQZ71_17575.
* Maltose => D-Glucose. Maltose + H2O <=> 2 D-Glucose (R00028, EC 3.2.1.20). Catalysed by alpha-glucosidase: NQZ71_00055.
* Maltose => Maltose 6'-phosphate. Protein N(pi)-phospho-L-histidine + Maltose <=> Protein histidine + Maltose 6'-phosphate (R04111, EC 2.7.1.208). Catalysed by sugar PTS system EIIA component: NQZ71_22670, NQZ71_25880; maltose/glucose PTS system EIICB component: malX (NQZ71_03010), NQZ71_11210, NQZ71_24430.
* Maltose 6'-phosphate => D-Glucose + D-Glucose 6-phosphate. H2O + Maltose 6'-phosphate <=> D-Glucose + D-Glucose 6-phosphate (R00838, EC 3.2.1.122). Catalysed by maltose-6'-phosphate glucosidase: NQZ71_11205.
* Maltose 6'-phosphate => Maltose. Maltose 6'-phosphate + H2O <=> Maltose + Orthophosphate (R10486, EC 3.1.3.90). Catalysed by maltose 6'-phosphate phosphatase: NQZ71_23395.
* Cyclomaltodextrin => Maltodextrin. Cyclomaltodextrin + H2O <=> Maltodextrin (R03122, EC 3.2.1.54). Catalysed by cyclomaltodextrinase / maltogenic alpha-amylase / neopullulanase: NQZ71_17575.
* Maltodextrin => Maltose. Maltodextrin + H2O <=> Maltose (R11262, EC 3.2.1.1, 3.2.1.133). Catalysed by alpha-amylase: NQZ71_12095, NQZ71_21255; cyclomaltodextrinase / maltogenic alpha-amylase / neopullulanase: NQZ71_17575.
* Sucrose => D-Glucose + D-Fructose. Sucrose + H2O <=> D-Fructose + D-Glucose (R00801, EC 3.2.1.20, 3.2.1.26). Catalysed by alpha-glucosidase: NQZ71_00055; beta-fructofuranosidase: NQZ71_05340, NQZ71_21340.
* D-Fructose => D-Fructose 6-phosphate. ATP + D-Fructose <=> ADP + D-Fructose 6-phosphate (R00760, EC 2.7.1.4). Catalysed by fructokinase: NQZ71_00895, NQZ71_05690.
* Sucrose => Sucrose 6-phosphate. Sucrose + Protein N(pi)-phospho-L-histidine <=> Sucrose 6-phosphate + Protein histidine (R00811, EC 2.7.1.211). Catalysed by sucrose PTS system EIIBCA or EIIBC component: NQZ71_05335, NQZ71_16430.
* Sucrose 6-phosphate => D-Fructose + D-Glucose 6-phosphate. Sucrose 6-phosphate + H2O <=> D-Fructose + D-Glucose 6-phosphate (R03921, EC 3.2.1.26). Catalysed by beta-fructofuranosidase: NQZ71_05340, NQZ71_21340.
* beta-D-Glucoside => D-Glucose. beta-D-Glucoside + H2O <=> D-Glucose + ROH (R03527, EC 3.2.1.21). Catalysed by beta-glucosidase: bglX, NQZ71_23090, NQZ71_24780, NQZ71_24880, NQZ71_25500, NQZ71_25505; beta-glucosidase: NQZ71_02940.

Compounds on the reference map, across all species
UDP-glucose; D-Glucose; D-Fructose 6-phosphate; Sucrose; D-Glucose 6-phosphate; D-Fructose; D-Glucose 1-phosphate; Cellobiose; Maltose; Isomaltose; Starch; Dextran; GDP-glucose; ADP-glucose; CDP-glucose; beta-D-Glucose 1-phosphate; alpha,alpha'-Trehalose 6-phosphate; Amylose; Dextrin; Cellulose; beta-D-Glucoside; 1,3-beta-D-Glucan; Cyclomaltodextrin; alpha,alpha-Trehalose; alpha-D-Glucose 1,6-bisphosphate; Levanbiose; Cellodextrin; Maltodextrin; Sucrose 6'-phosphate; Maltose 6'-phosphate; (2,1-beta-D-Fructosyl)n; 6-Phospho-beta-D-glucosyl-(1,4)-D-glucose; 3-Ketosucrose; Levan; 1-alpha-D-[(1->4)-alpha-D-Glucosyl](n-1)-alpha-D-glucopyranoside; Sucrose 6-phosphate; alpha-Maltose 1-phosphate

Modules complete in this genome
* Glycogen biosynthesis, glucose-1P => glycogen/starch (M00854)

Related pathways
* Glycolysis / Gluconeogenesis; Amino sugar and nucleotide sugar metabolism
